A KEGG organism pathway
Organism: Macrobrachium nipponense (oriental river prawn) (Eukaryotes > Animals > other Arthropods > Crustaceans)
Genes are placed on KEGG's reference pathway by orthology. The organism may not use every step.

## Reactions
- Phosphatidylcholine <=> Arachidonate. Phosphatidylcholine + H2O <=> 1-Acyl-sn-glycero-3-phosphocholine + Arachidonate (R01317, EC 3.1.1.4). Catalysed by secretory phospholipase A2: GXIVsPLA2 (135202932), 135204290, 135220639, 135207342, 135224496, 135197795; cytosolic phospholipase A2: 135215626; calcium-independent phospholipase A2: 135204591, 135204774, 135225270.
- Arachidonate => Prostaglandin G2. Arachidonate + 2 Oxygen <=> Prostaglandin G2 (R01590, EC 1.14.99.1). Catalysed by prostaglandin-endoperoxide synthase 2: 135215625, 135210707.
- Prostaglandin G2 => Prostaglandin H2. Prostaglandin H2 + Acceptor + H2O <=> Prostaglandin G2 + Reduced acceptor (R00073, EC 1.14.99.1). Catalysed by prostaglandin-endoperoxide synthase 2: 135215625, 135210707.
- Prostaglandin F2alpha => 15-Keto-prostaglandin F2alpha. Prostaglandin F2alpha + NAD+ <=> 15-Keto-prostaglandin F2alpha + NADH + H+ (R02683, EC 1.1.1.141). Catalysed by 15-hydroxyprostaglandin dehydrogenase (NAD): 135225715.
- Prostaglandin H2 <=> Prostaglandin E2 (R02265, EC 5.3.99.3). Catalysed by microsomal prostaglandin-E synthase 2: 135217531; cytosolic prostaglandin-E synthase: p23 (135224564).
- Prostaglandin E2 => (5Z,13E)-11alpha-Hydroxy-9,15-dioxoprost-5,13-dienoate. Prostaglandin E2 + NAD+ <=> (5Z,13E)-11alpha-Hydroxy-9,15-dioxoprost-5,13-dienoate + NADH + H+ (R02580, EC 1.1.1.141). Catalysed by 15-hydroxyprostaglandin dehydrogenase (NAD): 135225715.
- (5Z,13E)-11alpha-Hydroxy-9,15-dioxoprost-5,13-dienoate => (5Z)-11alpha-Hydroxy-9,15-dioxoprostanoate. (5Z)-11alpha-Hydroxy-9,15-dioxoprostanoate + NAD+ <=> (5Z,13E)-11alpha-Hydroxy-9,15-dioxoprost-5,13-dienoate + NADH + H+ (R04556, EC 1.3.1.48). Catalysed by prostaglandin reductase 1: 135208872, 135225729.
- (5Z,13E)-11alpha-Hydroxy-9,15-dioxoprost-5,13-dienoate => (5Z)-11alpha-Hydroxy-9,15-dioxoprostanoate. (5Z)-11alpha-Hydroxy-9,15-dioxoprostanoate + NADP+ <=> (5Z,13E)-11alpha-Hydroxy-9,15-dioxoprost-5,13-dienoate + NADPH + H+ (R04557, EC 1.3.1.48). Catalysed by prostaglandin reductase 1: 135208872, 135225729.
- Prostaglandin E2 => Prostaglandin F2alpha. Prostaglandin F2alpha + NADP+ <=> Prostaglandin E2 + NADPH + H+ (R02581, EC 1.1.1.184, 1.1.1.189). Catalysed by carbonyl reductase 1: 135208598, 135208600, 135208601.
- Prostaglandin H2 <=> Prostaglandin D2 (R02266, EC 5.3.99.2). Catalysed by prostaglandin-H2 D-isomerase / glutathione transferase: 135200308, 135203001, 135203002, 135197979.
- Prostaglandin H2 <=> Thromboxane A2 (R02268, EC 5.3.99.5). Catalysed by thromboxane-A synthase: 135199800, 135217180, 135217757, 135205277, 135207825, 135212749.
- Prostaglandin H2 => Prostaglandin F2alpha. Thioredoxin + Prostaglandin H2 <=> Thioredoxin disulfide + Prostaglandin F2alpha (R09506, EC 1.11.1.20). Catalysed by prostamide/prostaglandin F2alpha synthase: 135220960.
- 15(S)-HPETE => (15S)-15-Hydroxy-5,8,11-cis-13-trans-eicosatetraenoate. 2 Glutathione + 15(S)-HPETE <=> Glutathione disulfide + (15S)-15-Hydroxy-5,8,11-cis-13-trans-eicosatetraenoate + H2O (R07035, EC 1.11.1.12). Catalysed by phospholipid-hydroperoxide glutathione peroxidase: Gtpx (135220005).
- 15(S)-HPETE <=> 15H-11,12-EETA (R07042, EC 1.14.14.1). Catalysed by cytochrome P450 family 2 subfamily C: 135219059; cytochrome P450 family 2 subfamily J: 135214473, 135202400, 135220037, 135223714.
- 15H-11,12-EETA => 11,12,15-THETA. 15H-11,12-EETA + H2O <=> 11,12,15-THETA (R07044, EC 1.14.14.1). Catalysed by cytochrome P450 family 2 subfamily J: 135214473, 135202400, 135220037, 135223714.
- 15(S)-HPETE <=> 11H-14,15-EETA (R07043, EC 1.14.14.1). Catalysed by cytochrome P450 family 2 subfamily C: 135219059; cytochrome P450 family 2 subfamily J: 135214473, 135202400, 135220037, 135223714.
- 11H-14,15-EETA => 11,14,15-THETA. 11H-14,15-EETA + H2O <=> 11,14,15-THETA (R07045, EC 1.14.14.1). Catalysed by cytochrome P450 family 2 subfamily J: 135214473, 135202400, 135220037, 135223714.
- Arachidonate => 5(S)-HPETE. Arachidonate + Oxygen <=> 5(S)-HPETE (R01595, EC 1.13.11.34). Catalysed by arachidonate 5-lipoxygenase: 135211017.
- 5(S)-HPETE => Leukotriene A4. 5(S)-HPETE <=> Leukotriene A4 + H2O (R03058, EC 1.13.11.34). Catalysed by arachidonate 5-lipoxygenase: 135211017.
- Leukotriene A4 => Leukotriene B4. Leukotriene A4 + H2O <=> Leukotriene B4 (R03057, EC 3.3.2.6). Catalysed by leukotriene-A4 hydrolase: 135196154.
- Leukotriene B4 => 12-Keto-leukotriene B4. Leukotriene B4 + NAD+ <=> 12-Keto-leukotriene B4 + H+ + NADH (R03863, EC 1.3.1.48). Catalysed by prostaglandin reductase 1: 135208872, 135225729.
- Leukotriene B4 => 12-Keto-leukotriene B4. Leukotriene B4 + NADP+ <=> 12-Keto-leukotriene B4 + H+ + NADPH (R03864, EC 1.3.1.48). Catalysed by prostaglandin reductase 1: 135208872, 135225729.
- Leukotriene C4 => Leukotriene D4. Leukotriene C4 + H2O <=> Leukotriene D4 + L-Glutamate (R09875, EC 3.4.19.14). Catalysed by gamma-glutamyltranspeptidase / glutathione hydrolase / leukotriene-C4 hydrolase: 135205756.
- 5(S)-HPETE => 5(S)-HETE. 2 Glutathione + 5(S)-HPETE <=> Glutathione disulfide + 5(S)-HETE + H2O (R07034, EC 1.11.1.12). Catalysed by phospholipid-hydroperoxide glutathione peroxidase: Gtpx.
- 12(S)-HPETE => 12(S)-HETE. 2 Glutathione + 12(S)-HPETE <=> Glutathione disulfide + 12(S)-HETE + H2O (R13043, EC 1.11.1.12). Catalysed by phospholipid-hydroperoxide glutathione peroxidase: Gtpx.
- Arachidonate => 19(S)-HETE. Arachidonate + [Reduced NADPH---hemoprotein reductase] + Oxygen <=> 19(S)-HETE + [Oxidized NADPH---hemoprotein reductase] + H2O (R07046, EC 1.14.14.1). Catalysed by cytochrome P450 family 2 subfamily J: 135214473, 135202400, 135220037, 135223714.
- Arachidonate => 14,15-EET. Arachidonate + Oxygen + NADPH + H+ <=> 14,15-EET + NADP+ + H2O (R07048, EC 1.14.14.1). Catalysed by cytochrome P450 family 2 subfamily C: 135219059; cytochrome P450 family 2 subfamily J: 135214473, 135202400, 135220037, 135223714.
- Arachidonate => 11,12-EET. Arachidonate + Oxygen + NADPH + H+ <=> 11,12-EET + NADP+ + H2O (R07050, EC 1.14.14.1). Catalysed by cytochrome P450 family 2 subfamily C: 135219059; cytochrome P450 family 2 subfamily J: 135214473, 135202400, 135220037, 135223714.
- Arachidonate => 8,9-EET. Arachidonate + Oxygen + NADPH + H+ <=> 8,9-EET + NADP+ + H2O (R07051, EC 1.14.14.1). Catalysed by cytochrome P450 family 2 subfamily C: 135219059; cytochrome P450 family 2 subfamily J: 135214473, 135202400, 135220037, 135223714.
- Arachidonate => 5,6-EET. Arachidonate + Oxygen + NADPH + H+ <=> 5,6-EET + NADP+ + H2O (R07052, EC 1.14.14.1). Catalysed by cytochrome P450 family 2 subfamily C: 135219059; cytochrome P450 family 2 subfamily J: 135214473, 135202400, 135220037, 135223714.
- Arachidonate => 16(R)-HETE. Arachidonate + Oxygen + NADPH + H+ <=> 16(R)-HETE + NADP+ + H2O (R07054, EC 1.14.14.1). Catalysed by cytochrome P450 family 2 subfamily C: 135219059.

This pathway is Arachidonic acid metabolism - Macrobrachium nipponense (oriental river prawn).
KEGG pathway mnz00590
Class: Metabolism > Lipid metabolism
